Organism: Mus musculus (translated from human by orthology)
Evidence: text mining, prediction, high-throughput screens or automatic expansion of pathway diagrams; not curated as such by hand

Text-mined or predicted regulation:
Transcription factors without a cited paper, each regulates transcription of [this gene product]: Cebpa, Ctcf, Egr1, Gata2 [PAZAR, DoRothEA confidence D]

Target: Meox2
Identifier: P32443
Protein name: Homeobox protein MOX-2